Peptidoglycan biosynthesis in Roseospirillum parvum

Class: Cell wall biogenesis. Proteins placed by automatic annotation (unreviewed entries).

Member: D-alanine--D-alanine ligase (EC 6.3.2.4). Genes: ddl (SAMN05421742_101271, A0A1G7UD34)
  2 D-alanine + ATP = D-alanyl-D-alanine + ADP + phosphate + H(+) [RHEA:11224]
Member: UDP-N-acetylmuramate dehydrogenase (EC 1.3.1.98). Genes: murB (SAMN05421742_101272, A0A1G7UB70)
  UDP-N-acetyl-alpha-D-muramate + NADP(+) = UDP-N-acetyl-3-O-(1-carboxyvinyl)-alpha-D-glucosamine + NADPH + H(+) [RHEA:12248]
Member: UDP-N-acetylmuramoyl-L-alanine--D-glutamate ligase (EC 6.3.2.9). Genes: murD (SAMN05421742_101276, A0A1G7UBA3)
  UDP-N-acetyl-alpha-D-muramoyl-L-alanine + D-glutamate + ATP = UDP-N-acetyl-alpha-D-muramoyl-L-alanyl-D-glutamate + ADP + phosphate + H(+) [RHEA:16429]
Member: UDP-N-acetylglucosamine 1-carboxyvinyltransferase (EC 2.5.1.7). Genes: murA (SAMN05421742_107183, A0A1G8D4S6)
  phosphoenolpyruvate + UDP-N-acetyl-alpha-D-glucosamine = UDP-N-acetyl-3-O-(1-carboxyvinyl)-alpha-D-glucosamine + phosphate [RHEA:18681]
Member: UDP-N-acetylmuramate--L-alanine ligase (EC 6.3.2.8). Genes: murC (SAMN05421742_101273, A0A1G7UBT0)
  UDP-N-acetyl-alpha-D-muramate + L-alanine + ATP = UDP-N-acetyl-alpha-D-muramoyl-L-alanine + ADP + phosphate + H(+) [RHEA:23372]
Member: UDP-N-acetylmuramoyl-L-alanyl-D-glutamate--2,6-diaminopimelate ligase (EC 6.3.2.13). Genes: murE (SAMN05421742_101279, A0A1G7UBX1)
  UDP-N-acetyl-alpha-D-muramoyl-L-alanyl-D-glutamate + meso-2,6-diaminopimelate + ATP = UDP-N-acetyl-alpha-D-muramoyl-L-alanyl-gamma-D-glutamyl-meso-2,6-diaminopimelate + ADP + phosphate + H(+) [RHEA:23676]
Member: peptidoglycan glycosyltransferase (EC 2.4.99.28). Genes: SAMN05421742_101539 (A0A1G7V4D3), mrdB (SAMN05421742_101524, A0A1G7V4H7), SAMN05421742_102134 (A0A1G7WBE7), SAMN05421742_102169 (A0A1G7WED4)
  [GlcNAc-(1->4)-Mur2Ac(oyl-L-Ala-gamma-D-Glu-L-Lys-D-Ala-D-Ala)](n)-di-trans,octa-cis-undecaprenyl diphosphate + beta-D-GlcNAc-(1->4)-Mur2Ac(oyl-L-Ala-gamma-D-Glu-L-Lys-D-Ala-D-Ala)-di-trans,octa-cis-undecaprenyl diphosphate = [GlcNAc-(1->4)-Mur2Ac(oyl-L-Ala-gamma-D-Glu-L-Lys-D-Ala-D-Ala)](n+1)-di-trans,octa-cis-undecaprenyl diphosphate + di-trans,octa-cis-undecaprenyl diphosphate + H(+) [RHEA:23708]
Member: UDP-N-acetylmuramoyl-tripeptide--D-alanyl-D-alanine ligase (EC 6.3.2.10). Genes: murF (SAMN05421742_101278, A0A1G7UBF7)
  D-alanyl-D-alanine + UDP-N-acetyl-alpha-D-muramoyl-L-alanyl-gamma-D-glutamyl-meso-2,6-diaminopimelate + ATP = UDP-N-acetyl-alpha-D-muramoyl-L-alanyl-gamma-D-glutamyl-meso-2,6-diaminopimeloyl-D-alanyl-D-alanine + ADP + phosphate + H(+) [RHEA:28374]
Member: phospho-N-acetylmuramoyl-pentapeptide-transferase (EC 2.7.8.13). Genes: mraY (SAMN05421742_101277, A0A1G7UDQ3)
  UDP-N-acetyl-alpha-D-muramoyl-L-alanyl-gamma-D-glutamyl-meso-2,6-diaminopimeloyl-D-alanyl-D-alanine + di-trans,octa-cis-undecaprenyl phosphate = di-trans,octa-cis-undecaprenyl diphospho-N-acetyl-alpha-D-muramoyl-L-alanyl-D-glutamyl-meso-2,6-diaminopimeloyl-D-alanyl-D-alanine + UMP [RHEA:28386]
Member: undecaprenyldiphospho-muramoylpentapeptide beta-N-acetylglucosaminyltransferase (EC 2.4.1.227). Genes: murG (SAMN05421742_101274, A0A1G7UBP2)
  di-trans,octa-cis-undecaprenyl diphospho-N-acetyl-alpha-D-muramoyl-L-alanyl-D-glutamyl-meso-2,6-diaminopimeloyl-D-alanyl-D-alanine + UDP-N-acetyl-alpha-D-glucosamine = di-trans,octa-cis-undecaprenyl diphospho-[N-acetyl-alpha-D-glucosaminyl-(1->4)]-N-acetyl-alpha-D-muramoyl-L-alanyl-D-glutamyl-meso-2,6-diaminopimeloyl-D-alanyl-D-alanine + UDP + H(+) [RHEA:31227]
Other members. Genes: SAMN05421742_103217 (A0A1G7Y909), murJ (SAMN05421742_10423, A0A1G7Z7R0), SAMN05421742_108120 (A0A1G8DU97)
